Organism: Pseudooceanicola atlanticus. Proteins placed by automatic annotation (unreviewed entries).

Sub-pathway: 2-dehydro-3-deoxy-D-gluconate from pectin
Step 4 of 5: 5-dehydro-4-deoxy-D-glucuronate isomerase (EC 5.3.1.17). Genes: kduI (ATO9_14345, A0A0A0EG10)
  5-dehydro-4-deoxy-D-glucuronate = 3-deoxy-D-glycero-2,5-hexodiulosonate [RHEA:23896]

Pathway: pectin degradation (glycan metabolism) in Pseudooceanicola atlanticus.
